Taurine and hypotaurine metabolism - Sanguibacter biliveldensis
KEGG pathway sbil00430
Organism: Sanguibacter biliveldensis (Prokaryotes > Bacteria > Actinomycetota > Sanguibacter)
Projected from a reference pathway through KEGG orthologs, so not all of it need apply to this organism.
Only part of this genome's gene assignments is listed here.
Class: Metabolism > Metabolism of other amino acids

## Phosphate acetyltransferase-acetate kinase pathway, acetyl-CoA => acetate (module M00579, complete in this genome)
1) Acetyl-CoA <=> Acetyl phosphate. Acetyl-CoA + Orthophosphate <=> CoA + Acetyl phosphate (R00230, EC 2.3.1.8). Catalysed by phosphate acetyltransferase: pta (SANBI_002819).
2) Acetyl phosphate <=> Acetate. ATP + Acetate <=> ADP + Acetyl phosphate (R00315, EC 2.7.2.1). Catalysed by acetate kinase: SANBI_002820.

## Further reactions
  L-Cysteate => Taurine. L-Cysteate <=> Taurine + CO2 (R01682, EC 4.1.1.15). Catalysed by glutamate decarboxylase: SANBI_001556.
  2-Oxoglutarate + Taurine => L-Glutamate + Sulfoacetaldehyde. Taurine + 2-Oxoglutarate <=> Sulfoacetaldehyde + L-Glutamate (R01684, EC 2.6.1.55). Catalysed by taurine---2-oxoglutarate transaminase: SANBI_002376.
  L-Alanine <=> Pyruvate. L-Alanine + NAD+ + H2O <=> Pyruvate + Ammonia + NADH + H+ (R00396, EC 1.4.1.1). Catalysed by alanine dehydrogenase: ald (SANBI_002060).
  3-Sulfino-L-alanine => Hypotaurine. 3-Sulfino-L-alanine <=> Hypotaurine + CO2 (R02466, EC 4.1.1.15). Catalysed by glutamate decarboxylase: SANBI_001556.

## Modules complete in this genome
  Phosphate acetyltransferase-acetate kinase pathway, acetyl-CoA => acetate (M00579)
